Protoheme biosynthesis in Aspergillus flavus NRRL3357

Class: Porphyrin-containing compound metabolism. Proteins placed by automatic annotation (unreviewed entries).

Sub-pathway: protoheme from protoporphyrin-IX
Step 1 of 1: protoporphyrin ferrochelatase (EC 4.98.1.1). Genes: F9C07_2191021 (A0A7U2QSX5)
  heme b + 2 H(+) = protoporphyrin IX + Fe(2+) [RHEA:22584]
